One subsystem of AGORA2 Enterococcus saccharolyticus 30 1, a genome-scale metabolic model of Enterococcus saccharolyticus 30 1, version 2.01: 7 reactions and 11 genes.

1. N-acetylglutamate synthase, EC 2.3.1.1
   Acetyl-CoA + L-glutamate -> N-acetyl-L-glutamate(2-) + CoA + H+  (cytosol)
   Genes: 742813.4.364_19_1.peg or 742813.4.364_19_1.peg

2. Acetylornithine deacetylase, reversible, EC 3.5.1.14, 3.5.1.16
   N(2)-acetyl-L-ornithine + H2O <-> Acetate + Ornithine  (cytosol)
   Genes: 742813.4.362_8.peg

3. ornithine carbamoyltransferase, EC 2.1.3.3
   Carbamoyl phosphate + Ornithine <-> L-citrulline + H+ + phosphate  (cytosol)
   Genes: 742813.4.1001_21.peg or 742813.4.2013_21.peg

4. L Citrulline N5 carbamoyldihydrolase
   L-citrulline + H2O + 2 H+ -> CO2 + Ammonium + Ornithine  (cytosol)
   Genes: WP_005471118.1 or HMPREF9478_RS05370 or HMPREF9478_RS08775 or WP_005471974.1

5. Ornithine Decarboxylase, EC 4.1.1.17
   H+ + Ornithine -> CO2 + Putrescine  (cytosol)
   Genes: WP_003128767.1 or HMPREF9478_RS11660

6. N-acetyl-g-glutamyl-phosphate reductase, EC 1.2.1.38
   2-acetamido-5-oxopentanoate + NADP+ + phosphate <-> N-acetyl-L-gamma-glutamyl phosphate(3-) + H+ + NADPH  (cytosol)
   Genes: 742813.4.365_5.peg

7. L-Glutamate 5-Semialdehyde Dehydratase (Spontaneous)
   L-Glutamate 5-semialdehyde -> 1-Pyrroline-5-carboxylate + H2O + H+  (cytosol)

Subsystem: Urea cycle